One subsystem of KBase model GCF_000147335.1, a genome-scale metabolic model of Gloeothece verrucosa PCC 7822: 7 reactions and 6 genes.
The model file names no subsystems; reactions are grouped by the subsystem or pathway that their identifiers have in BiGG, VMH, KEGG or MetaCyc, so a group may be only a fragment of its pathway.

- H2O + Bactoprenyl diphosphate -> Phosphate + 2 H+ + Undecaprenylphosphate in the cytosol. Undecaprenyl-diphosphate phosphohydrolase (EC 3.6.1.27), encoded by CYAN7822_RS08765.
- Undecaprenylphosphate + UDPMurAc(oyl-L-Ala-D-gamma-Glu-L-Lys-D-Ala-D-Ala) <-> UMP + MurAc(oyl-L-Ala-D-gamma-Glu-L-Lys-D-Ala-D-Ala)-diphospho- undecaprenol in the cytosol. UDPMurAc(oyl-L-Ala-D-gamma-Glu-L-Lys-D-Ala-D-Ala):undecaprenyl-phosphate phospho-N-acetylmuramoyl-pentapeptide-transferase (EC 2.7.8.13), encoded by CYAN7822_RS16235.
- Undecaprenylphosphate + UDP-N-acetylmuramoyl-L-alanyl-D-glutamyl-6-carboxy-L-lysyl-D-alanyl- D-alanine <-> UMP + Undecaprenyl-diphospho-N-acetylmuramoyl-L-alanyl-D-glutamyl-meso-2-6-diaminopimeloyl-D-alanyl-D-alanine in the cytosol. UDP-N-acetylmuramoyl-L-alanyl-gamma-D-glutamyl-meso-2,6-diaminopimeloyl-D-alanyl-D-alanine:undecaprenyl-phosphate phospho-N-acetylmuramoyl-pentapeptide-transferase (EC 2.7.8.13), encoded by CYAN7822_RS16235.
- UDP-N-acetylglucosamine + Undecaprenyl-diphospho-N-acetylmuramoyl-L-alanyl-D-glutamyl-meso-2-6-diaminopimeloyl-D-alanyl-D-alanine <-> UDP + Undecaprenyl-diphospho-N-acetylmuramoyl--N-acetylglucosamine-L-ala-D-glu-meso-2-6-diaminopimeloyl-D-ala-D-ala in the cytosol. UDP-N-acetyl-D-glucosamine:undecaprenyl-diphospho-N-acetylmuramoyl-L-alanyl-gamma-D-glutamyl-meso-2,6-diaminopimeloyl-D-alanyl-D-alanine 4-beta-N-acetylglucosaminlytransferase (EC 2.4.1.227), encoded by CYAN7822_RS25530.
- ATP + NH3 + Undecaprenyl-diphospho-N-acetylmuramoyl--N-acetylglucosamine-L-ala-D-glu-meso-2-6-diaminopimeloyl-D-ala-D-ala -> ADP + Phosphate + H+ + Undecaprenyl-diphospho-N-acetylmuramoyl-(N-acetylglucosamine)-L-alanyl-D-glutaminyl-meso-2,6-diaminopimeloyl-D-alanyl-D-alanine in the cytosol. Undecaprenyl-diphospho-N-acetylmuramoyl-(N-acetylglucosamine)- (EC 6.3.1.2), encoded by CYAN7822_RS24225 and CYAN7822_RS16590 and CYAN7822_RS02970.
- UDP-N-acetylglucosamine + MurAc(oyl-L-Ala-D-gamma-Glu-L-Lys-D-Ala-D-Ala)-diphospho- undecaprenol <-> UDP + Undecaprenyl-diphospho-N-acetylmuramoyl-(N-acetylglucosamine)-L-alanyl-gamma-D-glutamyl-L-lysyl-D-alanyl-D-alanine in the cytosol. UDP-N-acetyl-D-glucosamine:N-acetyl-alpha-D-muramyl(oyl-L-Ala-gamma-D-Glu-L-Lys-D-Ala-D-Ala)-diphosphoundecaprenol 4-beta-N-acetylglucosaminlytransferase (EC 2.4.1.227), encoded by CYAN7822_RS25530.
- ATP + NH3 + Undecaprenyl-diphospho-N-acetylmuramoyl-(N-acetylglucosamine)-L-alanyl-gamma-D-glutamyl-L-lysyl-D-alanyl-D-alanine -> ADP + Phosphate + H+ + Undecaprenyl-diphospho-N-acetylmuramoyl-(N-acetylglucosamine)-L-alanyl-D-isoglutaminyl-L-lysyl-D-alanyl-D-alanine in the cytosol. Undecaprenyl-diphospho-N-acetylmuramoyl-(N-acetylglucosamine)-L-alanyl-gamma-D-glutamyl-L-lysyl-D-alanyl-D-alanine:ammonia ligase (ADP-forming) (EC 6.3.5.-), encoded by CYAN7822_RS24225 and CYAN7822_RS16590 and CYAN7822_RS02970.

Subsystem: Peptidoglycan biosynthesis